EMBL GEMs Streptomyces thermolilacinus SPC6: Nitrogen metabolism
Organism: Streptomyces thermolilacinus SPC6
8 reactions and 5 genes.
The model file names no subsystems; reactions are grouped by the subsystem or pathway that their identifiers have in BiGG, VMH, KEGG or MetaCyc, so a group may be only a fragment of its pathway.

- Allantoin + H2O => Allantoate + H+ in the cytosol. Allantoinase (EC 3.5.2.5), encoded by WP_028964700.1.
- CO2 + 5,10-Methylenetetrahydrofolate + NADH + Ammonium => Glycine + NAD+ + 5,6,7,8-Tetrahydrofolate in the cytosol. GLYCL 2 (EC 2.1.2.10), encoded by WP_023586447.1.
- CO2 + H2O <=> Carbonic acid in the cytosol. Carboxylic acid dissociation, encoded by WP_028964802.1 or WP_028964829.1.
- Ubiquinol-8 [cytosol] + Nitrate [periplasm] => Ubiquinone-8 [cytosol] + H2O [periplasm] + Nitrite [periplasm]. Nitrate reductase (Ubiquinol-8), no gene assigned.
- 3 Ubiquinol-8 [cytosol] + 2 H+ [periplasm] + Nitrite [periplasm] => 3 Ubiquinone-8 [cytosol] + 2 H2O [periplasm] + Ammonium [periplasm]. Nitrite Reductase (Ubiquinole-8, periplasm), no gene assigned.
- NADH + 2 Nitric oxide + 2 O2 => H+ + NAD+ + 2 Nitrate in the cytosol. Nitric oxide dioxygenase (EC 1.14.12.17), encoded by WP_023590060.1.
- NADPH + 2 Nitric oxide + 2 O2 => H+ + NADP+ + 2 Nitrate in the cytosol. Nitric oxide dioxygenase (EC 1.14.12.17), encoded by WP_023590060.1.
- 2 H+ + H2O + (-)-Ureidoglycolate => CO2 + Glyoxylate + 2 Ammonium in the cytosol. Ureidoglycolate hydrolase (EC 3.5.3.19), no gene assigned.

Genes: WP_028964700.1, WP_023586447.1, WP_028964802.1, WP_028964829.1, WP_023590060.1